Organism: Priestia veravalensis. Proteins placed by automatic annotation (unreviewed entries).

Sub-pathway: spermidine from putrescine
Step 1 of 1: spermidine synthase (EC 2.5.1.16). Genes: speE (AS180_05870, A0A0V8JP54)
  S-adenosyl 3-(methylsulfanyl)propylamine + putrescine = S-methyl-5'-thioadenosine + spermidine + H(+) [RHEA:12721]

Pathway: spermidine biosynthesis (amine and polyamine biosynthesis) in Priestia veravalensis.
